RNA biosynthesis > RNA polymerase II-dependent transcription > transcription elongation > PAF1C transcription initiation and elongation complex > component ELF7/PAF1
Micromonas commoda, MapMan bin assignment (PLAZA 5.0)

Identifier: 15.3.5.1.1
Parent bin: RNA biosynthesis > RNA polymerase II-dependent transcription > transcription elongation > PAF1C transcription initiation and elongation complex

Genes assigned to this bin (1):
- MCO01G084
